Organism: Arcanobacterium buesumense. Proteins placed by automatic annotation (unreviewed entries).

Sub-pathway: CTP from cytidine
Step 1 of 3: uridine/cytidine kinase (EC 2.7.1.48). Genes: udk (HC352_07220, A0A6H2EMM4)
  cytidine + ATP = CMP + ADP + H(+) [RHEA:24674]
  uridine + ATP = UMP + ADP + H(+) [RHEA:16825]

Pathway: CTP biosynthesis via salvage pathway (pyrimidine metabolism) in Arcanobacterium buesumense.
